IMP biosynthesis via de novo pathway in Ruminococcus callidus ATCC 27760

Class: Purine metabolism. Proteins placed by automatic annotation (unreviewed entries).

Sub-pathway: N(1)-(5-phospho-D-ribosyl)glycinamide from 5-phospho-alpha-D-ribose 1-diphosphate
Step 1 of 2: amidophosphoribosyltransferase (EC 2.4.2.14). Genes: RUMCAL_00995 (U2KX48), purF (RUMCAL_00994, U2M4J0)
  5-phospho-beta-D-ribosylamine + L-glutamate + diphosphate = 5-phospho-alpha-D-ribose 1-diphosphate + L-glutamine + H2O [RHEA:14905]
Step 2 of 2: phosphoribosylamine--glycine ligase (EC 6.3.4.13). Genes: purD (RUMCAL_00989, U2M4I4)
  5-phospho-beta-D-ribosylamine + glycine + ATP = N(1)-(5-phospho-beta-D-ribosyl)glycinamide + ADP + phosphate + H(+) [RHEA:17453]

Sub-pathway: N(2)-formyl-N(1)-(5-phospho-D-ribosyl)glycinamide from N(1)-(5-phospho-D-ribosyl)glycinamide (10-formyl THF route)
Step 1 of 1: phosphoribosylglycinamide formyltransferase 1 (EC 2.1.2.2). Genes: purN (RUMCAL_00992, U2KWK0)
  N(1)-(5-phospho-beta-D-ribosyl)glycinamide + (6R)-10-formyltetrahydrofolate = N(2)-formyl-N(1)-(5-phospho-beta-D-ribosyl)glycinamide + (6S)-5,6,7,8-tetrahydrofolate + H(+) [RHEA:15053]

Sub-pathway: 5-amino-1-(5-phospho-D-ribosyl)imidazole from N(2)-formyl-N(1)-(5-phospho-D-ribosyl)glycinamide
Step 2 of 2: phosphoribosylformylglycinamidine cyclo-ligase (EC 6.3.3.1). Genes: purM (RUMCAL_00993, U2MBI7)
  2-formamido-N(1)-(5-O-phospho-beta-D-ribosyl)acetamidine + ATP = 5-amino-1-(5-phospho-beta-D-ribosyl)imidazole + ADP + phosphate + H(+) [RHEA:23032]

Sub-pathway: 5-amino-1-(5-phospho-D-ribosyl)imidazole-4-carboxylate from 5-amino-1-(5-phospho-D-ribosyl)imidazole (N5-CAIR route)
Step 2 of 2: 5-(carboxyamino)imidazole ribonucleotide mutase (EC 5.4.99.18). Genes: purE (RUMCAL_00997, U2KWK6)
  5-carboxyamino-1-(5-phospho-D-ribosyl)imidazole + H(+) = 5-amino-1-(5-phospho-D-ribosyl)imidazole-4-carboxylate [RHEA:13193]

Sub-pathway: 5-amino-1-(5-phospho-D-ribosyl)imidazole-4-carboxamide from 5-amino-1-(5-phospho-D-ribosyl)imidazole-4-carboxylate
Step 1 of 2: phosphoribosylaminoimidazolesuccinocarboxamide synthase (EC 6.3.2.6). Genes: purC (RUMCAL_00996, U2KDS6)
  5-amino-1-(5-phospho-D-ribosyl)imidazole-4-carboxylate + L-aspartate + ATP = (2S)-2-[5-amino-1-(5-phospho-beta-D-ribosyl)imidazole-4-carboxamido]succinate + ADP + phosphate + 2 H(+) [RHEA:22628]
Step 2 of 2: adenylosuccinate lyase (EC 4.3.2.2). Genes: RUMCAL_03465 (U2JKA9)
  N(6)-(1,2-dicarboxyethyl)-AMP = fumarate + AMP [RHEA:16853]
  (2S)-2-[5-amino-1-(5-phospho-beta-D-ribosyl)imidazole-4-carboxamido]succinate = 5-amino-1-(5-phospho-beta-D-ribosyl)imidazole-4-carboxamide + fumarate [RHEA:23920]
